A KEGG organism pathway
Organism: Roseovarius sp. AK1035 (Prokaryotes > Bacteria > Alphaproteobacteria > Roseovarius)
Projected from a reference pathway through KEGG orthologs, so not all of it need apply to this organism.

[Reactions]
* Palmitoyl-CoA => 3-Dehydrosphinganine. Palmitoyl-CoA + L-Serine <=> 3-Dehydrosphinganine + CoA + CO2 (R01281, EC 2.3.1.50). Catalysed by serine palmitoyltransferase: RAK1035_2953.
* 3-Dehydrosphinganine => Oxidized ceramide. 3-Dehydrosphinganine + Acyl-CoA <=> Oxidized ceramide + CoA (R13552, EC 2.3.1.-). Catalysed by bacterial ceramide synthase: RAK1035_2960.
* Oxidized ceramide <=> Dihydroceramide (R13564, EC 1.-.-.-). Catalysed by ceramide reductase: RAK1035_2951.

The pathway described above: Sphingolipid metabolism - Roseovarius sp. AK1035
KEGG pathway rok00600
Class: Metabolism > Lipid metabolism
